# Drug metabolism - other enzymes - Scomber scombrus (Atlantic mackerel)
KEGG pathway ssco00983
Organism: Scomber scombrus (Atlantic mackerel) (Eukaryotes > Animals > Fishes > other Teleostei)
The steps and any description are KEGG's general ones. This genome's genes are matched to them by orthology.
Class: Metabolism > Xenobiotics biodegradation and metabolism

Reactions
- 5'-Deoxy-5-fluorocytidine => Doxifluridine (JP19/INN). 5'-Deoxy-5-fluorocytidine + H2O <=> 5'-Deoxy-5-fluorouridine + Ammonia (R08221, EC 3.5.4.5). Catalysed by cytidine deaminase: 134004403, zgc:103586 (134005778).
- Doxifluridine (JP19/INN) => Fluorouracil (JP19/USP/INN). 5'-Deoxy-5-fluorouridine + Orthophosphate <=> 5-FU + 5-Deoxyribose-1-phosphate (R08222, EC 2.4.2.4). Catalysed by thymidine phosphorylase: tymp (134004209).
- Fluorouracil (JP19/USP/INN) => 5,6-Dihydro-5-fluorouracil. 5-FU + NADPH + H+ <=> 5,6-Dihydro-5-fluorouracil + NADP+ (R08226, EC 1.3.1.2). Catalysed by dihydropyrimidine dehydrogenase (NADP+): dpydb (133990212).
- 5,6-Dihydro-5-fluorouracil => alpha-Fluoro-beta-ureidopropionic acid. 5,6-Dihydro-5-fluorouracil + H2O <=> alpha-Fluoro-beta-ureidopropionic acid (R08227, EC 3.5.2.2). Catalysed by dihydropyrimidinase: dpys (133984142).
- alpha-Fluoro-beta-ureidopropionic acid => alpha-Fluoro-beta-alanine. alpha-Fluoro-beta-ureidopropionic acid + H2O <=> alpha-Fluoro-beta-alanine + CO2 + Ammonia (R08228, EC 3.5.1.6). Catalysed by beta-ureidopropionase: upb1 (133979145).
- Fluorouracil (JP19/USP/INN) <=> 5-Fluorouridine. 5-FU + alpha-D-Ribose 1-phosphate <=> 5-Fluorouridine + Orthophosphate (R08229, EC 2.4.2.3). Catalysed by uridine phosphorylase: upp1 (133983844), upp2 (133993285).
- 5-Fluorouridine => 5-Fluorouridine monophosphate. 5-Fluorouridine + ATP <=> 5-Fluorouridine monophosphate + ADP (R08232, EC 2.7.1.48). Catalysed by uridine kinase: 133977102, uck2a (133984324), uckl1b (133987153), uckl1a (133987694), uck2b (133990262), uck1 (133994927).
- 5-Fluorouridine monophosphate => 5-Fluorouridine diphosphate. ATP + 5-Fluorouridine monophosphate <=> ADP + 5-Fluorouridine diphosphate (R11891, EC 2.7.4.14). Catalysed by UMP-CMP kinase: cmpk1 (133990542).
- 5-Fluorouridine diphosphate => 5-Fluorodeoxyuridine diphosphate. 5-Fluorodeoxyuridine diphosphate + Thioredoxin disulfide + H2O <=> 5-Fluorouridine diphosphate + Thioredoxin (R11893, EC 1.17.4.1). Catalysed by ribonucleoside-diphosphate reductase subunit M1: 133980783, 133993747; ribonucleoside-diphosphate reductase subunit M2: rrm2b (133996037), 133997339, 133997340.
- 5-Fluorodeoxyuridine diphosphate => 5-Fluorodeoxyuridine triphosphate. ATP + 5-Fluorodeoxyuridine diphosphate <=> ADP + 5-Fluorodeoxyuridine triphosphate (R11895, EC 2.7.4.6). Catalysed by nucleoside-diphosphate kinase: nme7 (133984620), nme6 (133997737), 133999040, nme4 (133999144), nme3 (133999645), 134003184.
- 5-Fluorodeoxyuridine triphosphate => 5-Fluorodeoxyuridine monophosphate. 5-Fluorodeoxyuridine triphosphate + H2O <=> 5-Fluorodeoxyuridine monophosphate + Diphosphate (R11896, EC 3.6.1.23). Catalysed by dUTP diphosphatase: dut (133978009).
- 5-Fluorodeoxyuridine monophosphate => 5-Fluorodeoxyuridine diphosphate. ATP + 5-Fluorodeoxyuridine monophosphate <=> ADP + 5-Fluorodeoxyuridine diphosphate (R11892, EC 2.7.4.14). Catalysed by UMP-CMP kinase: cmpk1.
- 5-Fluorouridine diphosphate => 5-Fluorouridine triphosphate. ATP + 5-Fluorouridine diphosphate <=> ADP + 5-Fluorouridine triphosphate (R11894, EC 2.7.4.6). Catalysed by nucleoside-diphosphate kinase: nme7, nme6, 133999040, nme4, nme3, 134003184.
- Fluorouracil (JP19/USP/INN) <=> Floxuridine (USP/INN). 5-FU + 2-Deoxy-D-ribose 1-phosphate <=> 5-Fluorodeoxyuridine + Orthophosphate (R08230, EC 2.4.2.4). Catalysed by thymidine phosphorylase: tymp.
- Floxuridine (USP/INN) => 5-Fluorodeoxyuridine monophosphate. 5-Fluorodeoxyuridine + ATP <=> 5-Fluorodeoxyuridine monophosphate + ADP (R08233, EC 2.7.1.21). Catalysed by thymidine kinase: tk2 (133991705), tk1 (134002299).
- Fluorouracil (JP19/USP/INN) => 5-Fluorouridine monophosphate. 5-FU + 5-Phospho-alpha-D-ribose 1-diphosphate <=> 5-Fluorouridine monophosphate + Diphosphate (R08231, EC 2.4.2.10). Catalysed by uridine monophosphate synthetase: umps (133992879).
- Mercaptopurine (INN) => 6-Thiourate. 6-Mercaptopurine + 2 H2O + 2 Oxygen <=> 6-Thiourate + 2 Hydrogen peroxide (R08235, EC 1.17.3.2). Catalysed by xanthine dehydrogenase/oxidase: xdh (133976581).
- Mercaptopurine (INN) => 6-Methylmercaptopurine. 6-Mercaptopurine + S-Adenosyl-L-methionine <=> 6-Methylmercaptopurine + S-Adenosyl-L-homocysteine (R08236, EC 2.1.1.67). Catalysed by thiopurine S-methyltransferase: 133995852.
- 6-Methylmercaptopurine => 6-Methylthiopurine 5'-monophosphate ribonucleotide. 6-Methylmercaptopurine + 5-Phospho-alpha-D-ribose 1-diphosphate <=> 6-Methylthiopurine 5'-monophosphate ribonucleotide + Diphosphate (R08238, EC 2.4.2.8). Catalysed by hypoxanthine phosphoribosyltransferase: hprt1l (133981882), hprt1 (133985752).
- Mercaptopurine (INN) => 6-Thioinosine-5'-monophosphate. 6-Mercaptopurine + 5-Phospho-alpha-D-ribose 1-diphosphate <=> 6-Thioinosine-5'-monophosphate + Diphosphate (R08237, EC 2.4.2.8). Catalysed by hypoxanthine phosphoribosyltransferase: hprt1l, hprt1.
- 6-Thioinosine-5'-monophosphate => 6-Methylthiopurine 5'-monophosphate ribonucleotide. 6-Thioinosine-5'-monophosphate + S-Adenosyl-L-methionine <=> 6-Methylthiopurine 5'-monophosphate ribonucleotide + S-Adenosyl-L-homocysteine (R08239, EC 2.1.1.67). Catalysed by thiopurine S-methyltransferase: 133995852.
- 6-Thioinosine-5'-monophosphate => 6-Thioxanthine 5'-monophosphate. 6-Thioinosine-5'-monophosphate + NAD+ + H2O <=> 6-Thioxanthine 5'-monophosphate + NADH + H+ (R08240, EC 1.1.1.205). Catalysed by IMP dehydrogenase: impdh1a (133981712), impdh2 (133987242), impdh1b (134004381).
- 6-Thioxanthine 5'-monophosphate => 6-Thioguanosine monophosphate. 6-Thioxanthine 5'-monophosphate + ATP + L-Glutamine + H2O <=> 6-Thioguanosine monophosphate + AMP + Diphosphate + L-Glutamate (R08244, EC 6.3.5.2). Catalysed by GMP synthase (glutamine-hydrolysing): gmps (133980797).
- 6-Thioguanosine monophosphate => 6-Methylthioguanosine monophosphate. 6-Thioguanosine monophosphate + S-Adenosyl-L-methionine <=> 6-Methylthioguanosine monophosphate + S-Adenosyl-L-homocysteine (R08246, EC 2.1.1.67). Catalysed by thiopurine S-methyltransferase: 133995852.
- 6-Mercaptopurine ribonucleoside triphosphate => 6-Thioinosine-5'-monophosphate. 6-Mercaptopurine ribonucleoside triphosphate + H2O <=> 6-Thioinosine-5'-monophosphate + Diphosphate (R08243, EC 3.6.1.66). Catalysed by XTP/dITP diphosphohydrolase: itpa (133984823).
- Tioguanine (INN) => 6-Thioguanosine monophosphate. Thioguanine + 5-Phospho-alpha-D-ribose 1-diphosphate <=> 6-Thioguanosine monophosphate + Diphosphate (R08245, EC 2.4.2.8). Catalysed by hypoxanthine phosphoribosyltransferase: hprt1l, hprt1.
- Isoniazid (JP19/USP/INN) => N-Acetylisoniazid. Acetyl-CoA + Isoniazid <=> CoA + N-Acetylisoniazid (R08248, EC 2.3.1.5). Catalysed by arylamine N-acetyltransferase: 133981405, 133981413.
- Acetylhydrazine => N,N'-Diacetylhydrazine. Acetyl-CoA + Acetylhydrazine <=> CoA + N,N'-Diacetylhydrazine (R08250, EC 2.3.1.5). Catalysed by arylamine N-acetyltransferase: 133981405, 133981413.
- Hydrazine => Acetylhydrazine. Acetyl-CoA + Hydrazine <=> CoA + Acetylhydrazine (R11902, EC 2.3.1.5). Catalysed by arylamine N-acetyltransferase: 133981405, 133981413.
- Hepatotoxins => R-S-Glutathione. Hepatotoxins + Glutathione <=> R-S-Glutathione (R11905, EC 2.5.1.18). Catalysed by glutathione S-transferase: 133978634, 133978635, 133979210, mgst2 (133986279), gstt1b (133987769), 133987795, mgst3a (133991002), gsta.1 (133991712), 133991851, 133996193, 133996372, 133998080, mgst3b (134000533), mgst1.1 (134004639).
- SN-38 => SN38 glucuronide. SN-38 + UDP-glucuronate <=> SN38 glucuronide + UDP (R08259, EC 2.4.1.17). Catalysed by glucuronosyltransferase: 133978525, 133978526, 133978527, 133978528, 133978529, 133978530, 133978564, 133978566, 133979072, 133979594, 133981595, 133981603, 133981617, 133981947, 133990313, 133992563, ugt5d1 (133994057), 133999310, 134003307, ugt5g1 (134005747).
- SN38 glucuronide => SN-38. SN38 glucuronide + H2O <=> SN-38 + D-Glucuronate (R08260, EC 3.2.1.31). Catalysed by beta-glucuronidase: gusb (133994613).
